Organism: Parahoeflea halophila. Proteins placed by automatic annotation (unreviewed entries).

Member: 3-hydroxyisobutyrate dehydrogenase (EC 1.1.1.31). Genes: SAMN05877838_3839 (A0A286IHP9)
  3-hydroxy-2-methylpropanoate + NAD(+) = 2-methyl-3-oxopropanoate + NADH + H(+) [RHEA:17681]

Pathway: L-valine degradation (amino-acid degradation) in Parahoeflea halophila.
